A KEGG organism pathway
Organism: Microplitis demolitor (Eukaryotes > Animals > Insects > Hymenoptera)
Genes are placed on KEGG's reference pathway by orthology. The organism may not use every step.

[Interactions and regulation (reference wiring, genes placed by orthology)]
  chico activates Pi3K92E/Pi3K21B.
  Pi3K92E/Pi3K21B activates Phosphatidylinositol-3,4,5-trisphosphate.
  Phosphatidylinositol-3,4,5-trisphosphate activates Akt.
  Akt activates Adcy2 group (Adcy2, Ac3, Adcy8, Ac13E, 103580107 [ADCY5]).
  Akt inhibits foxo/106693307 [FOXO3] by phosphorylation.
  Akt activates Tor/raptor by phosphorylation.
  Akt indirectly activates AMPKalpha/alc.
  Adcy2 group activates 3',5'-Cyclic AMP.
  3',5'-Cyclic AMP activates Pka-C1/106693978 [PKA].
  Pka-C1/106693978 [PKA] inhibits foxo/106693307 [FOXO3] by phosphorylation.
  foxo/106693307 [FOXO3] induces expression of Sod2, 103574273 [katE]/103576291 [katE]/103578479 [katE] and Atg5.
  AMPKalpha/alc inhibits Tor/raptor.
  Tor/raptor activates 103572156 [RPS6KB]/103578026 [RPS6KB] by phosphorylation.
  Ras85D activates Pi3K92E/Pi3K21B.
  foxo/106693307 [FOXO3] induces expression of Sod2 group (Sod2, Sod1, 103574824 [SOD1], 103579326 [SOD1], 103579506 [SOD1], 103579557 [SOD1]) and Hsc70-4 group (Hsc70-4, 103569981 [HSPA1_6_8], 103570478 [HSPA1_6_8], 103572015 [HSPA1_6_8], 103580508 [HSPA1_6_8], 103569717 [CRYAB], 103574104 [CRYAB], 103574106 [CRYAB], 103574107 [CRYAB], 103574108 [CRYAB], 103574109 [CRYAB], 103574944 [CRYAB]).
  Tor/raptor inhibits Thor.
  Thor induces expression of Sod2 group and Hsc70-4 group.
  Sirt1 activates foxo/106693307 [FOXO3].
  HDAC1 indirectly inhibits Sirt1.
  chico activates Pi3K92E.
  Pi3K92E activates Phosphatidylinositol-3,4,5-trisphosphate.
  103572156 [RPS6KB]/103578026 [RPS6KB] inhibits 103572425 [FOXA2]/106693096 [FOXA2].
  103572425 [FOXA2]/106693096 [FOXA2] induces expression of Sod2 and 103574273 [katE]/103576291 [katE]/103578479 [katE].
  Ras85D activates ACXD.
  ACXD activates 3',5'-Cyclic AMP.

[Genes]
  103569964: LIRP [K04526]
  chico (103578429): serine-rich adhesin for platelets [K16172]
  Ras85D (103574934): ras-like protein 1 [K07827]
  Pi3K92E (103576066): phosphatidylinositol 4,5-bisphosphate 3-kinase catalytic subunit delta isoform [K00922; EC 2.7.1.153]
  Pi3K21B (103580680): uncharacterized protein LOC103580680 isoform X1 [K02649]
  Akt (103579801): RAC-gamma serine/threonine-protein kinase isoform X2 [K04456; EC 2.7.11.1]
  Adcy2 (103577402): adenylate cyclase type 2 [K08042; EC 4.6.1.1]
  Ac3 (103570576): adenylate cyclase type 3 isoform X1 [K08043; EC 4.6.1.1]
  103580107: adenylate cyclase type 6 [K08045; EC 4.6.1.1]
  Adcy8 (103569316): adenylate cyclase type 8 [K08048; EC 4.6.1.1]
  Ac13E (103571696): adenylate cyclase type 9 [K08049; EC 4.6.1.1]
  Pka-C1 (103574536): cAMP-dependent protein kinase catalytic subunit [K04345; EC 2.7.11.11]
  106693978: cAMP-dependent protein kinase catalytic subunit-like [K04345; EC 2.7.11.11]
  foxo (103576110): forkhead box protein O [K09408]
  106693307: forkhead box protein O-like [K09408]
  Sod2 (103580214): superoxide dismutase [Mn], mitochondrial [K04564; EC 1.15.1.1]
  103574273: uncharacterized protein LOC103574273 [K03781; EC 1.11.1.6]
  103576291: catalase [K03781; EC 1.11.1.6]
  103578479: catalase-like [K03781; EC 1.11.1.6]
  Atg5 (103572930): autophagy protein 5 [K08339]
  AMPKalpha (103568888): 5'-AMP-activated protein kinase catalytic subunit alpha-2 [K07198; EC 2.7.11.31]
  alc (103571613): 5'-AMP-activated protein kinase subunit beta-1 [K07199]
  Tor (103576490): serine/threonine-protein kinase mTOR [K07203; EC 2.7.11.1]
  raptor (103574178): regulatory-associated protein of mTOR isoform X1 [K07204]
  103572156: ribosomal protein S6 kinase beta-1-like [K04688; EC 2.7.11.1]
  103578026: ribosomal protein S6 kinase beta-1 [K04688; EC 2.7.11.1]
  Sirt1 (103575980): NAD-dependent histone deacetylase Sir2 [K11411; EC 2.3.1.286]
  103574824: superoxide dismutase [Cu-Zn]-like [K04565; EC 1.15.1.1]
  Sod1 (103576574): superoxide dismutase [Cu-Zn] [K04565; EC 1.15.1.1]
  103579326: superoxide dismutase [Cu-Zn] [K04565; EC 1.15.1.1]
  103579506: superoxide dismutase [Cu-Zn], chloroplastic-like [K04565; EC 1.15.1.1]
  103579557: superoxide dismutase [Cu-Zn], chloroplastic-like [K04565; EC 1.15.1.1]
  Thor (103576899): eukaryotic translation initiation factor 4E-binding protein 1 [K18644]
  103569981: major heat shock 70 kDa protein Ab-like [K03283]
  103570478: heat shock protein 68-like [K03283]
  103572015: heat shock protein 68-like [K03283]
  Hsc70-4 (103573832): heat shock 70 kDa protein cognate 4 [K03283]
  103580508: major heat shock 70 kDa protein Ab-like [K03283]
  103569717: protein lethal(2)essential for life [K09542]
  103574104: protein lethal(2)essential for life-like [K09542]
  103574106: protein lethal(2)essential for life-like [K09542]
  103574107: protein lethal(2)essential for life [K09542]
  103574108: protein lethal(2)essential for life-like [K09542]
  103574109: protein lethal(2)essential for life [K09542]
  103574944: protein lethal(2)essential for life-like [K09542]
  HDAC1 (103576364): histone deacetylase Rpd3 isoform X1 [K06067; EC 3.5.1.98]
  103572425: silk gland factor 1 [K08035]
  106693096: silk gland factor 1-like [K08035]
  ACXD (103580528): adenylate cyclase type 2 isoform X1 [K01768; EC 4.6.1.1]
  103575829: caseinolytic peptidase [K03695]

Name of this pathway: Longevity regulating pathway - multiple species - Microplitis demolitor
KEGG pathway mdl04213
Class: Organismal Systems > Aging
